type I lipoteichoic acid biosynthesis (S. aureus) in Pylaiella littoralis
Subsystem of 16bestgem Pylaiella littoralis, a genome-scale metabolic model of Pylaiella littoralis. It holds 5 reactions and 39 genes.

1. 1,2-diacylglycerol kinase (ambiguous)
   ATP + a 1,2-diacyl-sn-glycerol => H+ + a phosphatidate + ADP  (cytosol)
   Genes: (P_littoralis_Contig124_61_2) or (P_littoralis_Contig916_20_4) or (P_littoralis_Contig479_67_1) or (P_littoralis_Contig310_77_4) or (P_littoralis_Contig194_27_1) or (P_littoralis_Contig802_9_1 and P_littoralis_Contig802_10_1 and P_littoralis_Contig802_8_1 and P_littoralis_Contig459_14_1 and P_littoralis_Contig459_13_1 and P_littoralis_Contig802_5_1 and P_littoralis_Contig459_12_1 and P_littoralis_Contig802_6_1) or (P_littoralis_Contig485_51_3) or (P_littoralis_Contig459_12_1) or (P_littoralis_Contig802_5_1 and P_littoralis_Contig802_10_1) or (P_littoralis_Contig459_13_1 and P_littoralis_Contig459_12_1) or (P_littoralis_Contig231_53_1) or (P_littoralis_Contig10_282_2) or (P_littoralis_Contig679_4_1 and P_littoralis_Contig702_45_1)

2. CDP diglyceride pyrophosphorylase
   CTP + a phosphatidate + H+ => a CDP-diacylglycerol + diphosphate  (cytosol)
   Genes: (P_littoralis_Contig1140_12_1) or (P_littoralis_Contig593_1_1) or (P_littoralis_Contig270_69_2) or (P_littoralis_Contig227_77_1) or (P_littoralis_Contig363_19_3) or (P_littoralis_Contig22_52_2) or (P_littoralis_Contig406_5_11) or (P_littoralis_Contig558_24_2) or (P_littoralis_Contig347_32_1)

3. 3-phosphatidyl-1'-glycerol-3'-phosphate synthase
   a CDP-diacylglycerol + sn-glycerol 3-phosphate => CMP + a phosphatidylglycerophosphate + H+  (cytosol)
   Genes: P_littoralis_Contig79_61_1

4. PGP phosphatase
   a phosphatidylglycerophosphate + H2O => a phosphatidylglycerol + phosphate  (cytosol)
   Genes: (P_littoralis_Contig32_125_1) or (P_littoralis_Contig50_60_2) or (P_littoralis_Contig130_110_6) or (P_littoralis_Contig177_35_2)

5. UTP:alpha-D-glucose-1-phosphate uridylyltransferase
   UTP + α-D-glucopyranose 1-phosphate + H+ <=> UDP-α-D-glucose + diphosphate  (cytosol)
   Genes: (P_littoralis_Contig9_152_3) or (P_littoralis_Contig33_163_1) or (P_littoralis_Contig161_61_1) or (P_littoralis_Contig230_73_1) or (P_littoralis_Contig351_3_2) or (P_littoralis_Contig67_52_9) or (P_littoralis_Contig33_163_1 and P_littoralis_Contig351_3_2) or (P_littoralis_Contig23_128_1)